Organism: Actinomadura hallensis. Proteins placed by automatic annotation (unreviewed entries).

Member: purine-nucleoside phosphorylase (EC 2.4.2.1). Genes: FHX41_5257 (A0A543ILS1)
  a purine 2'-deoxy-D-ribonucleoside + phosphate = a purine nucleobase + 2-deoxy-alpha-D-ribose 1-phosphate [RHEA:36431]

Pathway: purine nucleoside salvage (purine metabolism) in Actinomadura hallensis.
